AGORA2 Lachnospira multipara ATCC 19207: Starch and sucrose metabolism
Organism: Lachnospira multipara ATCC 19207
10 reactions and 9 genes.
Reactions are grouped by the subsystem they have in other AGORA2 strains.

- Maltose + maltotriose → D-glucose + Maltotetraose in the cytoplasm. Amylomaltase (maltotriose) (EC 2.4.1.25), encoded by g.209041.CDS.1994.
- Maltose + Maltotetraose → D-glucose + maltopentaose in the cytoplasm. Amylomaltase (maltotetraose) (EC 2.4.1.25), encoded by g.209041.CDS.1994.
- Maltose + maltopentaose → D-glucose + Maltohexaose in the cytoplasm. Amylomaltase (maltopentaose) (EC 2.4.1.25), encoded by g.209041.CDS.1994.
- Maltose + Maltohexaose → D-glucose + maltoheptaose in the cytoplasm. Amylomaltase (maltohexaose) (EC 2.4.1.25), encoded by g.209041.CDS.1994.
- H2O + Sucrose 6-phosphate → D-Fructose + D-Glucose 6-phosphate in the cytoplasm. beta-fructofuranosidase (EC 3.2.1.26), no gene assigned.
- ADP alpha-D-glucoside(2-) → ADP + Glycogen + H+ in the cytoplasm. glycogen synthase (ADPGlc) (EC 2.4.1.21), encoded by g.209041.CDS.476.
- Glycogen + phosphate → D-Glucose 1-phosphate in the cytoplasm. glycogen phosphorylase, encoded by g.209041.CDS.1782.
- 3-Phospho-D-glyceroyl phosphate + D-Glucose 1-phosphate ⇌ 3-Phospho-D-glycerate + Alpha-D-Glucose 1,6-bisphosphate in the cytoplasm. 3 phospho D glyceroyl phosphate alpha D glucose 1 phosphate 6 phosphotransferase, encoded by g.209041.CDS.1105 or g.209041.CDS.1909 or g.209041.CDS.1411 or g.209041.CDS.1908.
- H2O + Maltose → 2 D-glucose in the cytoplasm. Alpha-Glucosidase (EC 3.2.1.20), encoded by g.209041.CDS.1416.
- Acetyl-CoA + Maltose ⇌ Acetyl-maltose + CoA in the cytoplasm. maltose O-acetyltransferase (EC 2.3.1.79), encoded by g.209041.CDS.567.